# Starch and sucrose metabolism - Shewanella piezotolerans
KEGG pathway swp00500
Organism: Shewanella piezotolerans (Prokaryotes > Bacteria > other Gammaproteobacteria > Shewanella)
Derived from the reference map by orthology, which does not show that the pathway is active here.
Class: Metabolism > Carbohydrate metabolism

Glycogen biosynthesis, glucose-1P => glycogen/starch (module M00854, complete in this genome)
1. D-Glucose 1-phosphate => UDP-glucose. UTP + D-Glucose 1-phosphate <=> Diphosphate + UDP-glucose (R00289, EC 2.7.7.9). Catalysed by UTP--glucose-1-phosphate uridylyltransferase: swp_1649.
2. UDP-glucose => Amylose. Reaction R00292. No gene is listed for this step.
3. From the substrate of step 1: D-Glucose 1-phosphate => ADP-glucose. ATP + D-Glucose 1-phosphate <=> Diphosphate + ADP-glucose (R00948, EC 2.7.7.27). Catalysed by glucose-1-phosphate adenylyltransferase: swp_1317.
4. ADP-glucose => Amylose. ADP-glucose + Amylose <=> ADP + Amylose (R02421, EC 2.4.1.21). Catalysed by starch synthase: swp_1318.
5. Amylose <=> Starch (R02110, EC 2.4.1.18). Catalysed by 1,4-alpha-glucan branching enzyme: swp_1314.

Glycogen degradation, glycogen => glucose-6P (module M00855, complete in this genome)
1. Starch => D-Glucose 1-phosphate. Starch + Orthophosphate <=> Amylose + D-Glucose 1-phosphate (R02111, EC 2.4.1.1). Catalysed by glycogen phosphorylase: swp_1316; 4-alpha-glucanotransferase: swp_1312; pullulanase: swp_3411.
2. D-Glucose 1-phosphate <=> D-Glucose 6-phosphate (R08639, EC 5.4.2.2). Catalysed by phosphoglucomutase: swp_2609.

Further reactions
Starch => Maltodextrin. Starch + n H2O <=> (n+1) Maltodextrin (R11261, EC 3.2.1.68). Catalysed by isoamylase: swp_1315.
D-Glucose 6-phosphate <=> D-Fructose 6-phosphate (R00771, EC 5.3.1.9). Catalysed by glucose-6-phosphate isomerase: swp_3742.
alpha,alpha-Trehalose => alpha,alpha'-Trehalose 6-phosphate. alpha,alpha-Trehalose + Protein N(pi)-phospho-L-histidine <=> alpha,alpha'-Trehalose 6-phosphate + Protein histidine (R02780, EC 2.7.1.201). Catalysed by sugar PTS system EIIA component: swp_2696.
Cellobiose => D-Glucose. Cellobiose + H2O <=> 2 D-Glucose (R00306, EC 3.2.1.21). Catalysed by beta-glucosidase: swp_1623, swp_1637; beta-glucosidase: swp_1634.
Cellodextrin => Cellobiose + D-Glucose. Cellodextrin + (n-2) H2O <=> (n-2) D-Glucose + Cellobiose (R02887, EC 3.2.1.21). Catalysed by beta-glucosidase: swp_1623, swp_1637; beta-glucosidase: swp_1634.
Starch => D-Glucose. Starch + H2O <=> D-Glucose + Starch (R01790, EC 3.2.1.3). Catalysed by glucoamylase: swp_2682.
Maltose => D-Glucose. Maltose + H2O <=> 2 D-Glucose (R00028, EC 3.2.1.20). Catalysed by alpha-glucosidase: swp_2453, swp_2670, swp_2676.
Maltose => Maltose 6'-phosphate. Protein N(pi)-phospho-L-histidine + Maltose <=> Protein histidine + Maltose 6'-phosphate (R04111, EC 2.7.1.208). Catalysed by sugar PTS system EIIA component: swp_2696.
Maltose => D-Glucose + Amylose. Amylose + n D-Glucose <=> n Maltose (R05196, EC 2.4.1.25). Catalysed by 4-alpha-glucanotransferase: swp_1312.
Dextrin => D-Glucose. Dextrin + H2O <=> D-Glucose + Dextrin (R01791, EC 3.2.1.3). Catalysed by glucoamylase: swp_2682.
Sucrose => D-Glucose + D-Fructose. Sucrose + H2O <=> D-Fructose + D-Glucose (R00801, EC 3.2.1.20). Catalysed by alpha-glucosidase: swp_2453, swp_2670, swp_2676.
D-Fructose => D-Fructose 6-phosphate. ATP + D-Fructose <=> ADP + D-Fructose 6-phosphate (R00760, EC 2.7.1.4). Catalysed by fructokinase: swp_1640.
beta-D-Glucoside => D-Glucose. beta-D-Glucoside + H2O <=> D-Glucose + ROH (R03527, EC 3.2.1.21). Catalysed by beta-glucosidase: swp_1623, swp_1637; beta-glucosidase: swp_1634.

Modules complete in this genome
Glycogen degradation, glycogen => glucose-6P (M00855)
Glycogen biosynthesis, glucose-1P => glycogen/starch (M00854)
